Protein modification > lipidation > glycophosphatidylinositol (GPI) anchor addition > GPI transamidase complex > component PIG-T
Cucumis sativus, MapMan bin assignment (MapMan store resource 536)

Identifier: 18.3.4.2.3
Parent bin: Protein modification > lipidation > glycophosphatidylinositol (GPI) anchor addition > GPI transamidase complex

Genes assigned to this bin (1):
- csav3_7g026000
